Organism: Macaca mulatta

Receptors in cell-cell communication lists:
1. BOC: listed by ConnectomeDB2025; inferred from the human pair; PMID 20519495
2. CDON: listed by ConnectomeDB2025; inferred from the human pair; PMID 20519495
3. GAS1: listed by ConnectomeDB2025; inferred from the human pair; PMID 33028094
4. HHIP: listed by ConnectomeDB2025; inferred from the human pair; PMID 10050855
5. PTCH1: listed by ConnectomeDB2025; inferred from the human pair; PMID 10050855, 9811851
6. PTCH2: listed by ConnectomeDB2025; inferred from the human pair; PMID 9811851

Ligand: DHH